Lysine metabolism in Psychrobacter urativorans R10 10B
Subsystem of EMBL GEMs Psychrobacter urativorans R10 10B, a genome-scale metabolic model of Psychrobacter urativorans R10 10B. It holds 17 reactions and 9 genes.
The model file names no subsystems; reactions are grouped by the subsystem or pathway that their identifiers have in BiGG, VMH, KEGG or MetaCyc, so a group may be only a fragment of its pathway.

reaction | equation | compartment | EC | gene rule | PMID
Lysine oxygenase | L-Lysine + O2 => CO2 + H+ + H2O + 5-Aminopentanamide | cytosol | 1.13.12.2 | WP_062536374.1 | -
APENTAMAH | H2O + 5-Aminopentanamide => 5-Aminopentanoate + Ammonia | cytosol | 3.5.1.30 | - | -
5-aminopentanoate:2-oxoglutarate aminotransferase | 2-Oxoglutarate + 5-Aminopentanoate <=> L-Glutamate + 5-Oxopentanoate | cytosol | 2.6.1.48 | - | -
2 aminoadipate transaminase | L-Glutamate + 2 Oxoadipate <=> 2-Oxoglutarate + L 2 Aminoadipate | cytosol | 2.6.1.39 | - | -
D Lysine2 oxoglutarate aminotransferase | 2-Oxoglutarate + D-Lysine <=> D-Glutamate + 6-Amino-2-oxohexanoate | cytosol | - | WP_062536105.1 | -
PPD2CSPp spontaneous cyclization reaction | 6-Amino-2-oxohexanoate <=> H2O + Delta1-Piperideine-2-carboxylate | cytosol | - | - | -
L PipecolateNADP 2 oxidoreductase | H+ + NADPH + Delta1-Piperideine-2-carboxylate => NADP+ + L-Pipecolate | cytosol | 1.5.1.21 | - | -
L Pipecolateoxygen 1 6 oxidoreductase | O2 + L-Pipecolate => H+ + Hydrogen peroxide + 2,3,4,5-Tetrahydropyridine-2-carboxylate | cytosol | 1.5.3.7 | WP_062536098.1 | -
AAPSAS | H+ + H2O + 2,3,4,5-Tetrahydropyridine-2-carboxylate <=> L 2 Aminoadipate 6 semialdehyde | cytosol | 1.2.1.31, 1.4.1.18 | - | -
L-aminoadipate-semialdehyde dehydrogenase (NADH) | H2O + NAD+ + L 2 Aminoadipate 6 semialdehyde => 2 H+ + NADH + L 2 Aminoadipate | cytosol | 1.2.1.31 | WP_062536096.1 | -
D Lysinepyruvate aminotransferase | Pyruvate + D-Lysine <=> D-Alanine + 6-Amino-2-oxohexanoate | cytosol | - | WP_062536105.1 | -
Glutarate-semialdehyde:NAD+ oxidoreductase | H2O + NAD+ + 5-Oxopentanoate => 2 H+ + NADH + Glutarate | cytosol | 1.2.1.20 | WP_062533448.1 or WP_062533834.1 | -
Glutaryl-CoA synthetase | ATP + CoA + Glutarate => ADP + Phosphate + Glutaryl-CoA | cytosol | 6.2.1.6 | WP_062534534.1 | -
Glutaryl-CoA dehydrogenase (citosol) | FAD + H+ + Glutaryl-CoA => Crotonoyl-CoA + CO2 + FADH2 | cytosol | 1.3.99.7 | - | -
Lysine racemase | L-Lysine <=> D-Lysine | cytosol | 5.1.1.9 | - | -
2 Oxoadipatelipoamde 2 oxidoreductase decarboxylating and acceptor succinylating | H+ + 2 Oxoadipate + Lipoamide => CO2 + S-Glutaryldihydrolipoamide | cytosol | 1.2.4.2 | WP_062534527.1 | -
Glutaryl CoAdihydrolipoamide S succinyltransferase | CoA + S-Glutaryldihydrolipoamide => Dihydrolipoamide + Glutaryl-CoA | cytosol | 2.3.1.61 | WP_062534525.1 | -

Genes: WP_062536096.1, WP_062536105.1, WP_062534534.1, WP_062534525.1, WP_062536098.1, WP_062536374.1, WP_062534527.1, WP_062533448.1, WP_062533834.1